# Adrm1b
Organism: Mus musculus (translated from human by orthology)
Identifier: A0A0A6YVU8

Regulation collected from pathway and interaction resources:
Signalling regulators without a cited paper, each inhibits Adrm1b: Snca [Wang]
Signalling regulators without a cited paper, each activates Adrm1b: Tp63 [Wang]
Binding partners, no direction known: Psmc1 [HINT, Wang; PMID 26496610, 33961781]; Psmc4 [HINT, Wang; PMID 33961781, 35271311]; Psmc5 [HINT, Wang; PMID 18922472, 33961781]; Psmd1 [BioGRID, HINT, HPRD, IntAct, SPIKE, Wang; PMID 31064842, 32160516, 16501559, 16906146, 16990800, 18497817, 18497827, 28442575, 28598414, 32857986, 33961781, 16713569]; Psmd14 [HINT, HPRD, Wang; PMID 17139257, 26496610, 33961781]; Psmd2 [HINT, HPRD, IntAct, SPIKE, Wang; PMID 16990800, 33961781]; Psmd4 [HINT, HPRD, IntAct, SPIKE, Wang; PMID 16990800, 24429290, 33961781, 17139257]; Psmd5 [HINT, Wang; PMID 19490896, 33961781]; Psmd7 [HINT, Wang; PMID 19615732, 33961781]; Rad23a [DIP, HPRD; PMID 18497817]; Rad23b [HPRD, SPIKE, Wang; PMID 18497817, 20059542]; Uba52 [DIP, HINT; PMID 18497817, 18497827]; Ubb [DIP, HINT; PMID 18497817, 18497827, 25702870, 25702872, 28292943, 28442575, 30962947, 32160516]; Ubc [BioGRID, DIP, HINT, IntAct, Lit-BM-17, SPIKE; PMID 18497817, 18497827, 23153250, 20059542, 24361330, 25702870, 27396824, 28190767, 30664872, 31064842, 31699778, 32857986, 38509117]; Ubqln1 [HINT, HPRD, Lit-BM-17, SPIKE, Wang; PMID 20059542, 16713569]; Ubqln2 [DIP, HINT, HPRD, IntAct, Lit-BM-17, SPIKE; PMID 18497817, 20059542, 27396824, 24811749]; Ywhae [DOMINO, SPIKE; PMID 16990800]